Organism: Methylophaga frappieri. Proteins placed by automatic annotation (unreviewed entries).

Sub-pathway: CO(2) and NH(3) from urea (urease route)
Step 1 of 1: urease (EC 3.5.1.5). Genes: ureC (Q7C_1877, I1YJC5), ureB (Q7C_1878, I1YJC6), ureA (Q7C_1879, I1YJC7)
  urea + 2 H2O + H(+) = hydrogencarbonate + 2 NH4(+) [RHEA:20557]

Pathway: urea degradation (nitrogen metabolism) in Methylophaga frappieri.
